Adenosylcobalamin biosynthesis in Pontibacillus yanchengensis Y32

Class: Cofactor biosynthesis. Proteins placed by automatic annotation (unreviewed entries).

Sub-pathway: adenosylcobalamin from cob(II)yrinate a,c-diamide
Step 2 of 7: corrinoid adenosyltransferase (EC 2.5.1.17). Genes: N782_04235 (A0A0A2T9R3)
  2 cob(II)alamin + reduced [electron-transfer flavoprotein] + 2 ATP = 2 adenosylcob(III)alamin + 2 triphosphate + oxidized [electron-transfer flavoprotein] + 3 H(+) [RHEA:28671]
  2 cob(II)yrinate a,c diamide + reduced [electron-transfer flavoprotein] + 2 ATP = 2 adenosylcob(III)yrinate a,c-diamide + 2 triphosphate + oxidized [electron-transfer flavoprotein] + 3 H(+) [RHEA:11528]
